Organism: Stella humosa ATCC 43930, genome GCF_006738645.1 (Alphaproteobacteria); 7 of 7 orthologous groups of one pathway present.

- SsuD, Pyrimidine monooxygenase RutA (COG2141; EC 1.14.99.46): STVA_RS08055 (WP_123689851.1, 385 aa), STVA_RS14295 (WP_123688585.1, 354 aa), STVA_RS15205 (WP_123688751.1, 325 aa), STVA_RS15780 (WP_123694907.1, 345 aa), STVA_RS16805 (WP_123695272.1, 337 aa)
  (1) uracil + FMNH2 + NADH + O2 = (Z)-3-ureidoacrylate + FMN + NAD(+) + H2O + H(+). (2) thymine + FMNH2 + NADH + O2 = (Z)-2-methylureidoacrylate + FMN + NAD(+) + H2O + H(+)
- PncA, Ureidoacrylate amidohydrolase (COG1335; EC 3.5.1.110): STVA_RS02360 (WP_123694572.1, 199 aa), STVA_RS06565 (WP_245978292.1, 218 aa), STVA_RS09290 (WP_123688923.1, 216 aa), STVA_RS12385 (WP_123688248.1, 213 aa), STVA_RS15810 (WP_123694919.1, 226 aa), STVA_RS16540 (WP_170216723.1, 223 aa), STVA_RS16545 (WP_170216725.1, 218 aa), STVA_RS27390 (WP_123690150.1, 231 aa)
  (1) (Z)-3-ureidoacrylate + H2O + H(+) = (Z)-3-aminoacrylate + NH4(+) + CO2. (2) (Z)-2-methylureidoacrylate + H2O + H(+) = (Z)-2-methylaminoacrylate + NH4(+) + CO2
- RidA, Enamine deaminase RidA (COG0251; EC 3.5.99.10): STVA_RS03830 (WP_123694049.1, 130 aa), STVA_RS05215 (WP_123689640.1, 455 aa), STVA_RS06235 (WP_123689455.1, 115 aa), STVA_RS09215 (WP_123688935.1, 128 aa), STVA_RS09425 (WP_123688899.1, 148 aa), STVA_RS09750 (WP_197735837.1, 123 aa), STVA_RS11585 (WP_197735850.1, 129 aa), STVA_RS15100 (WP_245978221.1, 158 aa), STVA_RS16645 (WP_123695210.1, 154 aa), STVA_RS17810 (WP_123693601.1, 115 aa), STVA_RS23245 (WP_123692556.1, 116 aa), STVA_RS27410 (WP_123690147.1, 123 aa)
  (1) 2-iminobutanoate + H2O = 2-oxobutanoate + NH4(+). (2) 2-iminopropanoate + H2O = pyruvate + NH4(+)
- NfnB, Malonic semialdehyde reductase (COG0778; EC 1.1.1.298): STVA_RS02035 (WP_123695579.1, 244 aa), STVA_RS06355 (WP_123689435.1, 284 aa), STVA_RS10970 (WP_123687997.1, 279 aa), STVA_RS12310 (WP_197735859.1, 197 aa)
  3-hydroxypropanoate + NADP(+) = 3-oxopropanoate + NADPH + H(+)
- YdfG, 3-hydroxy acid dehydrogenase (COG4221; 1.1.1.298;EC 1.1.1.381): STVA_RS00950 (WP_123689965.1, 254 aa), STVA_RS05220 (WP_123689639.1, 238 aa), STVA_RS06765 (WP_197735807.1, 238 aa), STVA_RS12815 (WP_170216317.1, 255 aa), STVA_RS18275 (WP_123693424.1, 246 aa), STVA_RS18830 (WP_123693227.1, 250 aa), STVA_RS22825 (WP_123692412.1, 250 aa), STVA_RS23985 (WP_123692802.1, 241 aa)
  3-hydroxypropanoate + NADP(+) = 3-oxopropanoate + NADPH + H(+); L-allo-threonine + NADP(+) = aminoacetone + CO2 + NADPH
- RutF, NADH-flavin reductase (COG1853; EC 1.5.1.42): STVA_RS12205 (WP_123688217.1, 211 aa), STVA_RS15840 (WP_123694930.1, 161 aa), STVA_RS22575 (WP_123692328.1, 211 aa)
  FMNH2 + NAD(+) = FMN + NADH + 2 H(+)
- UraA, Xanthine/uracil permease (COG2233): STVA_RS01200 (WP_123689920.1, 567 aa), STVA_RS09545 (WP_123688880.1, 567 aa), STVA_RS12905 (WP_170216320.1, 555 aa), STVA_RS16680 (WP_123695224.1, 577 aa)

Pathway or system: Pyrimidine degradation.
